Clusters of the STRING functional association network
Organism: Photobacterium phosphoreum

Thiamine biosynthetic process: thiC, OBU45936.1, thiS, thiG, thiH
Rhodanese-like domain superfamily, and Metallo-beta-lactamase superfamily: truA, OBU43331.1, OBU43332.1, thiI, OBU37238.1, OBU47089.1, glpE, OBU46742.1, ppa, ybeY, gloB
Hydroxyacylglutathione hydrolase activity, and THUMP domain: truA, thiI, OBU37238.1, ybeY, gloB
Mixed, incl. LemA family, and Acetyltransferase (GNAT) domain: OBU41258.1, OBU41259.1, OBU41260.1, OBU41261.1, OBU41262.1, OBU41263.1
Mixed, incl. Glycerolipid metabolic process, and Cellular response to aldehyde: OBU47473.1, OBU47551.1, OBU47734.1, plsX, OBU42437.1, OBU41213.1, OBU41278.1, OBU41317.1, OBU41318.1, AYY26_06810, OBU41320.1, OBU40178.1, OBU38936.1, OBU39018.1, gpsA, plsB, OBU46966.1, OBU46826.1, OBU46908.1, plsY, uppP, OBU46800.1, fghA, psd, pgsA, gfa, gfa-2, OBU42856.1, OBU42858.1, uppS, dapD, pssA, OBU36782.1
Mixed, incl. Glycerolipid metabolic process, and Carboxymuconolactone decarboxylase family: OBU47473.1, OBU47551.1, OBU47734.1, plsX, OBU42437.1, OBU41317.1, OBU41318.1, AYY26_06810, OBU41320.1, OBU40178.1, OBU38936.1, OBU39018.1, gpsA, plsB, OBU46966.1, OBU46826.1, OBU46908.1, plsY, uppP, OBU46800.1, psd, pgsA, OBU42856.1, OBU42858.1, uppS, dapD, pssA
Glycerolipid metabolic process, and Phospholipid biosynthesis: OBU47473.1, OBU47734.1, plsX, OBU42437.1, OBU40178.1, OBU38936.1, OBU39018.1, gpsA, plsB, OBU46966.1, OBU46826.1, OBU46908.1, plsY, uppP, OBU46800.1, psd, pgsA, OBU42856.1, OBU42858.1, uppS, dapD, pssA
Mixed, incl. Phospholipid metabolism, and Phosphate acyltransferases: OBU47473.1, plsX, OBU38936.1, gpsA, plsB, OBU46966.1, OBU46826.1, plsY, uppP, OBU46800.1, OBU42856.1, OBU42858.1, uppS, dapD
Phospholipid biosynthesis: plsX, gpsA, plsB, plsY, OBU46800.1
Mixed, incl. PDZ domain, and Antibiotic resistance: OBU38936.1, OBU46966.1, uppP, OBU42856.1, OBU42858.1, uppS
Cardiolipin metabolic process, and Phosphatidylserine decarboxylase: OBU40178.1, OBU39018.1, OBU46908.1, psd, pssA
Carboxymuconolactone decarboxylase family, and Maltose transport: OBU47551.1, OBU41317.1, OBU41318.1, AYY26_06810, OBU41320.1
Cellular response to aldehyde, and Phophatidylserine decarboxylase: OBU41213.1, OBU41278.1, fghA, gfa, gfa-2, OBU36782.1
Citrate cycle (TCA cycle), and Protein lipoylation: aspA, gabD, OBU45243.1, OBU43374.1, sucD, sucC, OBU42245.1, OBU42246.1, sdhB, OBU42248.1, sdhD, OBU42250.1, OBU40188.1, maeA, OBU37283.1, acnB, lpdA, aceF, aceE, lplA, mdh, pckA, prs, aspA-2, frdD, frdC, OBU44742.1, OBU44743.1, gcvH-2, lipB, lipA, OBU42905.1
Citrate cycle (TCA cycle), and Malic enzyme activity: aspA, gabD, OBU45243.1, OBU43374.1, sucD, sucC, OBU42245.1, OBU42246.1, sdhB, OBU42248.1, sdhD, OBU42250.1, OBU40188.1, maeA, OBU37283.1, acnB, mdh, pckA, aspA-2, frdD, frdC, OBU44742.1, OBU44743.1
Citrate cycle (TCA cycle): aspA, OBU43374.1, sucD, sucC, OBU42245.1, OBU42246.1, sdhB, OBU42248.1, sdhD, OBU42250.1, maeA, OBU37283.1, mdh, frdD, frdC, OBU44742.1, OBU44743.1
Ribosome: rpmF, infA, rplT, rpmI, rpsT, rpsO, rpsI, rplM, tuf, rpsG, rpsL, rpmE, rpmG, rpmB, rplU, rpmA, rpsU, rpmH, rplK, rplA, rplJ, rplL, rpsF, rpsR, rplI, rpsB, rpsP, rplS, rpsJ, rplC, OBU42070.1, rplD, rplW, rplB, rpsS, rplV, rpsC, rplP, rpmC, rpsQ, rplN, rplX, rplE, rpsN, rpsH, rplF, rplR, rpsE, rpmD, rplO, secY, rpmJ, rpsM, rpsK, rpsD, rplQ
Ribosome: rpmF, rplT, rpmI, rpsT, rpsO, rpsI, rplM, rpsG, rpsL, rpmE, rpmG, rpmB, rplU, rpmA, rpsU, rpmH, rplK, rplA, rplJ, rplL, rpsF, rpsR, rplI, rpsB, rpsP, rplS, rplC, rplW, rplB, rpsS, rplV, rpsC, rplP, rpsQ, rplE, rpsN, rpsH, rpsE, rpmD, rplO, rpmJ, rpsM, rpsK, rpsD, rplQ
Tricarboxylic acid cycle: sucD, sucC, OBU42245.1, OBU42246.1, sdhB, OBU42248.1, sdhD, OBU42250.1
Ribosome: rpmI, rpsI, rpsG, rpsL, rplU, rplK, rplA, rplJ, rplL, rpsF, rpsR, rplI, rpsB, rplC, rplW, rplB, rpsS, rplV, rpsC, rplP, rpsQ, rplE, rpsN, rpsH, rpsE, rpmD, rplO, rpmJ, rpsM, rpsK, rpsD, rplQ
Ribosomal subunit, and Large ribosomal subunit rRNA binding: rpmI, rpsG, rpsL, rplK, rplA, rplJ, rpsF, rplB, rpsS, rpsQ, rpsN, rpsE, rpmD, rplO, rpmJ, rpsM
Ribosomal subunit, and Large ribosomal subunit rRNA binding: rpsG, rpsL, rplK, rplA, rplJ, rpsN, rpsE, rpmD, rplO, rpsM
Mixed, incl. Translation elongation factor EF1B/ribosomal protein S6, and Ribosomal protein L2, domain 2: rpmI, rpsF, rplB, rpsS, rpsQ, rpmJ
Structural constituent of ribosome: rpsI, rplU, rplL, rpsR, rplI, rpsB, rplC, rplW, rplV, rpsC, rplP, rplE, rpsH, rpsK, rpsD, rplQ
Structural constituent of ribosome: rpmF, rpsT, rpsO, rplM, rpmE, rpmG, rpmB, rpmA, rpsU, rpmH, rpsP
Mixed, incl. L28p-like, and Zinc-binding ribosomal protein: rpmF, rpsT, rpsO, rpmE, rpmA
Mixed, incl. KOW, and Protein targeting to ER: rpmC, rplN, rplX, rplF, rplR, secY
RNA polymerase, and Transcription termination: greA, nusA, rpoZ, rpoH, rpoD, nusG, rpoB, rpoC, rho, rpoA
RNA polymerase: rpoZ, rpoD, rpoB, rpoC, rpoA
ATP synthesis: atpC-2, atpG, atpA, atpH, atpF, atpE, atpB, atpC, atpD, atpG-2, atpA-2, atpH-2, atpE-2, atpB-2
CF(0), and ATP synthase: atpG, atpH, atpF, atpE, atpB
ATP synthesis: atpC, atpD, atpG-2, atpA-2, atpH-2, atpE-2, atpB-2
Aminoacyl-tRNA synthetase: metG, pheT, pheS, OBU43265.1, aspS, argS, glnS, gltX, OBU40104.1, ileS, AYY26_18015, leuS, valS, lysS-2, proS
Malate metabolic process, and Fumarate hydratase activity: aspA, OBU43374.1, maeA, OBU37283.1, mdh
Aminoacyl-tRNA synthetase: metG, aspS, argS, glnS, gltX, ileS, leuS, valS, lysS-2, proS
Leucyl-tRNA synthetase, Domain 2, and Anticodon binding domain: metG, argS, ileS, leuS, proS
Mixed, incl. RNA helicase activity, and rRNA processing: rhlE, OBU47578.1, OBU47617.1, deaD, fusA, OBU45209.1, OBU43376.1, OBU43409.1, OBU43455.1, OBU43458.1, OBU42208.1, rnd, rsmF, OBU41231.1, AYY26_06930, OBU40145.1, OBU40158.1, OBU39057.1, OBU38964.1, OBU39032.1, srmB, rlmE, pnp, OBU47216.1, OBU47246.1, OBU47295.1, OBU47299.1, OBU47323.1, rph, OBU46962.1, OBU46964.1, obgE, engB, truD, rnr, rlmB, rsfS, rhlB, tmcA, OBU42469.1
Mixed, incl. RNA helicase activity, and Ribosomal protein S1-like RNA-binding domain: rhlE, OBU47578.1, deaD, fusA, OBU43376.1, OBU43409.1, OBU43458.1, OBU42208.1, rnd, rsmF, AYY26_06930, OBU39057.1, OBU38964.1, srmB, rlmE, pnp, OBU47216.1, OBU47246.1, OBU47299.1, OBU47323.1, rph, OBU46962.1, OBU46964.1, rnr, rhlB, tmcA
Mixed, incl. RNA helicase activity, and Ribosomal protein S1-like RNA-binding domain: rhlE, deaD, fusA, OBU43409.1, OBU42208.1, rnd, rsmF, AYY26_06930, OBU39057.1, OBU38964.1, rlmE, pnp, OBU47216.1, OBU47299.1, OBU47323.1, rph, OBU46962.1, rnr, rhlB, tmcA
Mixed, incl. Spliceosome, and Exoribonuclease activity: rhlE, deaD, fusA, OBU43409.1, OBU42208.1, rnd, AYY26_06930, OBU39057.1, OBU38964.1, OBU47216.1, OBU47323.1, rph, rnr, tmcA
